Abscisate biosynthesis in Elaeis guineensis

Class: Plant hormone biosynthesis. Proteins placed by automatic annotation (unreviewed entries).

Member: zeaxanthin epoxidase (EC 1.14.15.21). Genes: LOC105058237 (A0A6I9S9F0)
  all-trans-zeaxanthin + 4 reduced [2Fe-2S]-[ferredoxin] + 2 O2 + 4 H(+) = all-trans-violaxanthin + 4 oxidized [2Fe-2S]-[ferredoxin] + 2 H2O [RHEA:32443]
